MapMan bin: Protein modification > glycosylation > C-linked glycosylation
Species: Davidia involucrata
Database: MapMan bin assignment (PLAZA 5.0)
Identifier: 18.1.3
Parent bin: Protein modification > glycosylation
Child terms with annotated genes: Protein modification > glycosylation > C-linked glycosylation > C-glucosyltransferase (CGT) (3)

Protein modification > glycosylation > C-linked glycosylation > C-glucosyltransferase (CGT) (3):
- Dinv11491
- Dinv33803
- Dinv33804
